# Sulfur metabolism - Anatilimnocola aggregata
KEGG pathway aagg00920
Organism: Anatilimnocola aggregata (Prokaryotes > Bacteria > Planctomycetota > Anatilimnocola)
Projected from a reference pathway through KEGG orthologs, so not all of it need apply to this organism.
Class: Metabolism > Energy metabolism

[Assimilatory sulfate reduction, sulfate => H2S (module M00176, complete in this genome)]
1. Sulfate <=> Adenylyl sulfate. ATP + Sulfate <=> Diphosphate + Adenylyl sulfate (R00529, EC 2.7.7.4). Catalysed by bifunctional enzyme CysN/CysC: cysNC_2 (ETAA8_70090); sulfate adenylyltransferase subunit 2: cysD_1 (ETAA8_43940), cysD_2 (ETAA8_70110).
2. Adenylyl sulfate => 3'-Phosphoadenylyl sulfate. ATP + Adenylyl sulfate <=> ADP + 3'-Phosphoadenylyl sulfate (R00509, EC 2.7.1.25). Catalysed by adenylylsulfate kinase: cysC (ETAA8_63800); bifunctional enzyme CysN/CysC: cysNC_2.
3. 3'-Phosphoadenylyl sulfate => Sulfite. Thioredoxin + 3'-Phosphoadenylyl sulfate <=> Thioredoxin disulfide + Sulfite + Adenosine 3',5'-bisphosphate (R02021, EC 1.8.4.8). Catalysed by phosphoadenosine phosphosulfate reductase: cysH (ETAA8_38100).
4. Sulfite <=> Hydrogen sulfide. Hydrogen sulfide + 3 NADP+ + 3 H2O <=> Sulfite + 3 NADPH + 3 H+ (R00858, EC 1.8.1.2). Catalysed by sulfite reductase (NADPH) flavoprotein alpha-component: cysJ (ETAA8_08110). Alternatively: Hydrogen sulfide + 6 Oxidized ferredoxin + 3 H2O <=> Sulfite + 6 Reduced ferredoxin + 6 H+ (R00859, EC 1.8.7.1). Catalysed by sulfite reductase (ferredoxin): sir_2 (ETAA8_10130).

[Cysteine biosynthesis, serine => cysteine (module M00021, complete in this genome)]
1. L-Serine => O-Acetyl-L-serine. L-Serine + Acetyl-CoA <=> O-Acetyl-L-serine + CoA (R00586, EC 2.3.1.30). Catalysed by serine O-acetyltransferase: cysE (ETAA8_15200).
2. O-Acetyl-L-serine + Hydrogen sulfide => L-Cysteine. O-Acetyl-L-serine + Hydrogen sulfide <=> L-Cysteine + Acetate (R00897, EC 2.5.1.47). Catalysed by cysteine synthase: cysK (ETAA8_11590), cysK1 (ETAA8_70710).

[Further reactions]
- 3'-Phosphoadenylyl sulfate => Adenylyl sulfate. 3'-Phosphoadenylyl sulfate + H2O <=> Adenylyl sulfate + Orthophosphate (R00508, EC 3.1.3.7). Catalysed by bifunctional oligoribonuclease and PAP phosphatase NrnA: ETAA8_24590.
- Sulfite => Sulfate. Sulfite + Oxygen + H2O <=> Sulfate + Hydrogen peroxide (R00533, EC 1.8.3.1). Catalysed by sulfite oxidase: ETAA8_28150.
- O-Succinyl-L-homoserine + Hydrogen sulfide => Succinate + L-Homocysteine. O-Succinyl-L-homoserine + Hydrogen sulfide <=> L-Homocysteine + Succinate (R01288, EC 2.5.1.48). Catalysed by cystathionine gamma-synthase: mdeA (ETAA8_14990).
- Hydrogen sulfide => Polysulfide. n Hydrogen sulfide + n Quinone <=> Polysulfide + n Hydroquinone (R10152, EC 1.8.5.4). Catalysed by sulfide:quinone oxidoreductase: fccB (ETAA8_36300).
- Methanethiol => Dimethyl sulfide. S-Adenosyl-L-methionine + Methanethiol <=> S-Adenosyl-L-homocysteine + Dimethyl sulfide (R11546, EC 2.1.1.334). Catalysed by methanethiol S-methyltransferase: ETAA8_47830.
- Thiosulfate => Sulfite. Thiosulfate + Cyanide ion <=> Sulfite + Thiocyanate (R01931, EC 2.8.1.1). Catalysed by thiosulfate sulfurtransferase: ETAA8_51950; thiosulfate sulfurtransferase: moeZ_1 (ETAA8_17530).

[Other genes on the map]
- sbp (ETAA8_47090): Sulfate-binding protein precursor [K23163]
- cysT (ETAA8_47100): Sulfate transport system permease protein CysT [K02046]
- cysW_2 (ETAA8_47110): Sulfate transport system permease protein CysW [K02047]
- cysA_2 (ETAA8_47120): Sulfate/thiosulfate import ATP-binding protein CysA [K02045; EC 7.3.2.3]

[Modules complete in this genome]
- Cysteine biosynthesis, serine => cysteine (M00021)
- Assimilatory sulfate reduction, sulfate => H2S (M00176)
